Organism: Desulfatibacillum aliphaticivorans AK-1, genome GCF_000021905.1 (Thermodesulfobacteriota); 6 of 8 orthologous groups of one pathway present.

- Zwf, Glucose-6-phosphate dehydrogenase (COG0364; EC 1.1.1.49): DALK_RS15520 (WP_136360640.1, 520 aa)
- Pgl, 6-phosphogluconolactonase (COG0363; EC 3.1.1.31): DALK_RS28200 (WP_015947756.1, 253 aa)
- Rpe, Ribulose-5-phosphate 3-epimerase (COG0036; EC 5.1.3.1): DALK_RS02920 (WP_012609702.1, 219 aa)
- RpiA, Ribose 5-phosphate isomerase A (COG0120; EC 5.3.1.6): DALK_RS15340 (WP_015947732.1, 230 aa)
- TktA, Transketolase (COG0021; EC 2.2.1.1): DALK_RS14205 (WP_015947514.1, 666 aa)
- TalB, Transaldolase (COG0176; EC 2.2.1.2): DALK_RS02180 (WP_012609566.1, 214 aa)
Not found in this genome: Gnd (COG0362), RpiB (COG0698)

Pathway or system: Pentose phosphate pathway.
